Organism: Homo sapiens

Predicted complexes listed under this subunit:
1. [this subunit], STKLD1, ABCC12, ABCC11 [hu.MAP3]

Subunit: PSMD12